# Coenzyme metabolism > chlorophyll metabolism > chlorophyll biosynthesis > divinyl chlorophyllide-a 8-vinyl-reductase (DVR)

Organism: Oropetium thomaeum
Source: MapMan bin assignment (PLAZA 5.0)

Genes assigned to this bin (1):
- Ot_Chr4_g01332

Identifier: 7.13.1.7
Parent bin: Coenzyme metabolism > chlorophyll metabolism > chlorophyll biosynthesis
